Organism: Kingella denitrificans ATCC 33394. Proteins placed by automatic annotation (unreviewed entries).

Sub-pathway: 2-hydroxy-3-oxobutyl phosphate from D-ribulose 5-phosphate
Step 1 of 1: 3,4-dihydroxy-2-butanone-4-phosphate synthase (EC 4.1.99.12). Genes: ribB (HMPREF9098_2148, F0F213)
  D-ribulose 5-phosphate = (2S)-2-hydroxy-3-oxobutyl phosphate + formate + H(+) [RHEA:18457]

Sub-pathway: 5-amino-6-(D-ribitylamino)uracil from GTP
Step 1 of 4: GTP cyclohydrolase II (EC 3.5.4.25). Genes: ribA (HMPREF9098_1755, F0F0X0)
  GTP + 4 H2O = 2,5-diamino-6-hydroxy-4-(5-phosphoribosylamino)-pyrimidine + formate + 2 phosphate + 3 H(+) [RHEA:23704]
Step 2 of 4: diaminohydroxyphosphoribosylaminopyrimidine deaminase (EC 3.5.4.26); 5-amino-6-(5-phosphoribosylamino)uracil reductase (EC 1.1.1.193). Genes: ribD (HMPREF9098_1366, F0EZM9)
  2,5-diamino-6-hydroxy-4-(5-phosphoribosylamino)-pyrimidine + H2O + H(+) = 5-amino-6-(5-phospho-D-ribosylamino)uracil + NH4(+) [RHEA:21868]
  5-amino-6-(5-phospho-D-ribitylamino)uracil + NADP(+) = 5-amino-6-(5-phospho-D-ribosylamino)uracil + NADPH + H(+) [RHEA:17845]

Sub-pathway: riboflavin from 2-hydroxy-3-oxobutyl phosphate and 5-amino-6-(D-ribitylamino)uracil
Step 1 of 2: 6,7-dimethyl-8-ribityllumazine synthase (EC 2.5.1.78). Genes: ribH (HMPREF9098_0768, F0EY60)
  (2S)-2-hydroxy-3-oxobutyl phosphate + 5-amino-6-(D-ribitylamino)uracil = 6,7-dimethyl-8-(1-D-ribityl)lumazine + phosphate + 2 H2O + H(+) [RHEA:26152]

Pathway: riboflavin biosynthesis (cofactor biosynthesis) in Kingella denitrificans ATCC 33394.
